Pathway: Glycine, serine and threonine metabolism - Natrinema versiforme
KEGG pathway nvr00260
Organism: Natrinema versiforme (Prokaryotes > Archaea > Methanobacteriota > Natrinema)
Projected from a reference pathway through KEGG orthologs, so not all of it need apply to this organism.
Class: Metabolism > Amino acid metabolism

Serine is derived from 3-phospho-D-glycerate, an intermediate of glycolysis, and glycine is derived from serine. Threonine is an essential amino acid, which animals cannot synthesize. In bacteria and plants, threonine is derived from aspartate.

## Threonine biosynthesis, aspartate => homoserine => threonine (module M00018, complete in this genome)
1. L-Aspartate => 4-Phospho-L-aspartate. ATP + L-Aspartate <=> ADP + 4-Phospho-L-aspartate (R00480, EC 2.7.2.4). Catalysed by aspartate kinase: FEJ81_00040.
2. 4-Phospho-L-aspartate => L-Aspartate 4-semialdehyde. L-Aspartate 4-semialdehyde + Orthophosphate + NADP+ <=> 4-Phospho-L-aspartate + NADPH + H+ (R02291, EC 1.2.1.11). Catalysed by aspartate-semialdehyde dehydrogenase: asd (FEJ81_10140).
3. L-Aspartate 4-semialdehyde <=> L-Homoserine. L-Homoserine + NAD+ <=> L-Aspartate 4-semialdehyde + NADH + H+ (R01773, EC 1.1.1.3). Catalysed by homoserine dehydrogenase: FEJ81_03605, FEJ81_22135. Alternatively: L-Homoserine + NADP+ <=> L-Aspartate 4-semialdehyde + NADPH + H+ (R01775, EC 1.1.1.3). Catalysed by homoserine dehydrogenase: FEJ81_03605, FEJ81_22135.
4. L-Homoserine => O-Phospho-L-homoserine. ATP + L-Homoserine <=> ADP + O-Phospho-L-homoserine (R01771, EC 2.7.1.39). Catalysed by homoserine kinase: FEJ81_03350.
5. O-Phospho-L-homoserine => L-Threonine. O-Phospho-L-homoserine + H2O <=> L-Threonine + Orthophosphate (R01466, EC 4.2.3.1). Catalysed by threonine synthase: FEJ81_03945, FEJ81_04875, thrC (FEJ81_09090), FEJ81_17575.

## Glycine cleavage system (module M00621, complete in this genome)
1. Glycine + Lipoylprotein <=> [Protein]-S8-aminomethyldihydrolipoyllysine + CO2 (R03425, EC 1.4.4.2). Catalysed by glycine cleavage system P protein (glycine dehydrogenase) subunit 1: FEJ81_08105; glycine cleavage system P protein (glycine dehydrogenase) subunit 2: FEJ81_08110.
2. [Protein]-S8-aminomethyldihydrolipoyllysine + Tetrahydrofolate <=> Dihydrolipoylprotein + 5,10-Methylenetetrahydrofolate + Ammonia (R04125, EC 2.1.2.10). Catalysed by glycine cleavage system T protein (aminomethyltransferase): FEJ81_02420, gcvT (FEJ81_08045).
3. Dihydrolipoylprotein => Lipoylprotein. Dihydrolipoylprotein + NAD+ <=> Lipoylprotein + NADH + H+ (R03815, EC 1.8.1.4). Catalysed by dihydrolipoyl dehydrogenase: lpdA (FEJ81_01290).
4. From the substrate of step 2: Glycine + Tetrahydrofolate => Ammonia + 5,10-Methylenetetrahydrofolate. Glycine + Tetrahydrofolate + NAD+ <=> 5,10-Methylenetetrahydrofolate + Ammonia + CO2 + NADH + H+ (R01221, EC 1.4.1.27). Catalysed by glycine cleavage system P protein (glycine dehydrogenase) subunit 1: FEJ81_08105; glycine cleavage system P protein (glycine dehydrogenase) subunit 2: FEJ81_08110; dihydrolipoyl dehydrogenase: lpdA; glycine cleavage system T protein (aminomethyltransferase): FEJ81_02420, gcvT; glycine cleavage system H protein: gcvH (FEJ81_08040).

## Betaine degradation, bacteria, betaine => pyruvate (module M00975, partly present)
1. Betaine => N,N-Dimethylglycine. Reaction R13016. No gene is listed for this step.
2. N,N-Dimethylglycine => Sarcosine. N,N-Dimethylglycine + Tetrahydrofolate + Oxygen <=> Sarcosine + 5,10-Methylenetetrahydrofolate + Hydrogen peroxide (R01564, EC 1.5.3.10). Catalysed by dimethylglycine oxidase: FEJ81_00105.
3. Sarcosine => Glycine. Sarcosine + H2O + Oxygen <=> Glycine + Formaldehyde + Hydrogen peroxide (R00610, EC 1.5.3.1). Catalysed by sarcosine oxidase: solA (FEJ81_00100).
4. Glycine <=> L-Serine. 5,10-Methylenetetrahydrofolate + Glycine + H2O <=> Tetrahydrofolate + L-Serine (R00945, EC 2.1.2.1). Catalysed by glycine hydroxymethyltransferase: FEJ81_00125, FEJ81_11420.
5. L-Serine => Pyruvate. L-Serine <=> Pyruvate + Ammonia (R00220, EC 4.3.1.19). Catalysed by threonine dehydratase: FEJ81_00110, FEJ81_03875, FEJ81_04000.

## Serine biosynthesis, glycerate-3P => serine (module M00020, partly present)
1. 3-Phospho-D-glycerate <=> 3-Phosphonooxypyruvate. 3-Phospho-D-glycerate + NAD+ <=> 3-Phosphonooxypyruvate + NADH + H+ (R01513, EC 1.1.1.95). Catalysed by D-3-phosphoglycerate dehydrogenase / 2-oxoglutarate reductase: FEJ81_00490, FEJ81_09025.
2. 3-Phosphonooxypyruvate <=> O-Phospho-L-serine. Reaction R04173. No gene is listed for this step.
3. O-Phospho-L-serine => L-Serine. O-Phospho-L-serine + H2O <=> L-Serine + Orthophosphate (R00582, EC 3.1.3.3). Catalysed by phosphoserine phosphatase: serB (FEJ81_00500).

## Further reactions
- L-Aspartate 4-semialdehyde => L-2,4-Diaminobutanoate. L-Glutamate + L-Aspartate 4-semialdehyde <=> 2-Oxoglutarate + L-2,4-Diaminobutanoate (R06977, EC 2.6.1.76). Catalysed by diaminobutyrate-2-oxoglutarate transaminase: FEJ81_03965, FEJ81_17900.
- Ectoine => N(alpha)-Acetyl-L-2,4-diaminobutyrate. Ectoine + H2O <=> N(alpha)-Acetyl-L-2,4-diaminobutyrate (R09800, EC 3.5.4.44). Catalysed by ectoine hydrolase: FEJ81_04025.
- L-Cystathionine <=> L-Cysteine. L-Cystathionine + H2O <=> L-Cysteine + Ammonia + 2-Oxobutanoate (R01001, EC 4.4.1.1). Catalysed by cystathionine gamma-lyase: FEJ81_07440, FEJ81_22240.
- L-2,4-Diaminobutanoate => 1,3-Diaminopropane. L-2,4-Diaminobutanoate <=> 1,3-Diaminopropane + CO2 (R07650, EC 4.1.1.86). Catalysed by L-2,4-diaminobutyrate decarboxylase: FEJ81_17905.
- 5-Hydroxyectoine <=> (2S,3S)-2-Acetamido-3-hydroxy-4-aminobutyrate. 5-Hydroxyectoine + H2O <=> (2S,3S)-2-Acetamido-3-hydroxy-4-aminobutyrate (R13638, EC 3.5.4.44). Catalysed by ectoine hydrolase: FEJ81_04025.
- L-Threonine <=> Glycine. L-Threonine <=> Glycine + Acetaldehyde (R00751, EC 4.1.2.48). Catalysed by threonine aldolase: FEJ81_17675.
- Aminoacetone => Methylglyoxal. Aminoacetone + H2O + Oxygen <=> Methylglyoxal + Ammonia + Hydrogen peroxide (R02529, EC 1.4.3.21). Catalysed by primary-amine oxidase: FEJ81_20580.
- Glycine <=> Glyoxylate. Glycine + 2-Oxoglutarate <=> Glyoxylate + L-Glutamate (R00372, EC 2.6.1.44). Catalysed by alanine-glyoxylate transaminase / serine-glyoxylate transaminase / serine-pyruvate transaminase: FEJ81_10275.
- Glycine <=> L-Allothreonine. L-Allothreonine <=> Glycine + Acetaldehyde (R06171, EC 4.1.2.48). Catalysed by threonine aldolase: FEJ81_17675.
- L-Threonine => 2-Oxobutanoate. L-Threonine <=> 2-Oxobutanoate + Ammonia (R00996, EC 4.3.1.19). Catalysed by threonine dehydratase: FEJ81_00110, FEJ81_03875, FEJ81_04000.
- L-Serine <=> Hydroxypyruvate. L-Serine + Pyruvate <=> Hydroxypyruvate + L-Alanine (R00585, EC 2.6.1.51). Catalysed by alanine-glyoxylate transaminase / serine-glyoxylate transaminase / serine-pyruvate transaminase: FEJ81_10275.
- L-Serine <=> Glycine. L-Serine + Glyoxylate <=> Hydroxypyruvate + Glycine (R00588, EC 2.6.1.45). Catalysed by alanine-glyoxylate transaminase / serine-glyoxylate transaminase / serine-pyruvate transaminase: FEJ81_10275.
- L-Serine => L-Tryptophan. L-Serine + Indoleglycerol phosphate <=> L-Tryptophan + D-Glyceraldehyde 3-phosphate + H2O (R02722, EC 4.2.1.20). Catalysed by tryptophan synthase alpha chain: FEJ81_15775; tryptophan synthase beta chain: trpB (FEJ81_02775), trpB (FEJ81_15770).
- D-Glycerate => 2-Phospho-D-glycerate. D-Glycerate + ATP <=> 2-Phospho-D-glycerate + ADP (R08572, EC 2.7.1.165). Catalysed by glycerate 2-kinase: FEJ81_15400.
- 2-Phospho-D-glycerate <=> 3-Phospho-D-glycerate (R01518, EC 5.4.2.12). Catalysed by 2,3-bisphosphoglycerate-independent phosphoglycerate mutase: FEJ81_14635.

## Modules complete in this genome
- Threonine biosynthesis, aspartate => homoserine => threonine (M00018)
- Glycine cleavage system (M00621)
